MapMan bin: Cell division > DNA replication > telomere replication > telomeric dsDNA-binding protein
Species: Glycine max
Database: MapMan bin assignment (MapMan store resource 533)
Identifier: 13.1.5.3
Parent bin: Cell division > DNA replication > telomere replication

Genes assigned to this bin (20):
LOC100777809, LOC100811657, LOC100792533, LOC100806195, LOC100777720, LOC100780881, LOC100816121, LOC100814318, LOC100787956, LOC100810255, LOC100775511, LOC102661885, LOC100819448, LOC100791258, LOC100807254, LOC100801280, LOC100782501, LOC113002420, LOC100797436, LOC100795471
